Thiamine biosynthesis in Gemmatimonadaceae bacterium strain 138

Genome GCA_030623315.1 (Other_Bacteria); 2 of 11 orthologous groups present.

- ThiH, 2-iminoacetate synthase ThiH (COG1060; EC 4.1.99.19): Strain138_001478 (WKW12196.1, 346 aa), Strain138_001480 (WKW12198.1, 389 aa)
  L-tyrosine + S-adenosyl-L-methionine + NADPH = 2-iminoacetate + 4-methylphenol + 5'-deoxyadenosine + L-methionine + NADP(+)
- ThiL, Thiamine monophosphate kinase (COG0611; EC 2.7.4.16): Strain138_001097 (WKW11831.1, 317 aa)
  thiamine phosphate + ATP = thiamine diphosphate + ADP
Not found in this genome: ThiC (COG0422), ThiD (COG0351), ThiS (COG2104), ThiE (COG0352), ThiI (COG0301), ThiG (COG2022), ThiM (COG2145), ThiN (COG1564), ThiR (COG1992)
